Methanogenesis from CO(2) in Methanosarcina spelaei

Class: One-carbon metabolism. Proteins placed by automatic annotation (unreviewed entries).

Sub-pathway: 5,10-methenyl-5,6,7,8-tetrahydromethanopterin from CO(2)
Step 1 of 3: formylmethanofuran dehydrogenase (EC 1.2.7.12). Genes: ASJ81_01955 (A0A2A2HPI7)
  N-formylmethanofuran + 2 oxidized [2Fe-2S]-[ferredoxin] + H2O = methanofuran + 2 reduced [2Fe-2S]-[ferredoxin] + CO2 + H(+) [RHEA:19841]
Step 2 of 3: formylmethanofuran--tetrahydromethanopterin N-formyltransferase (EC 2.3.1.101). Genes: ftr (ASJ81_12900, A0A2A2HMZ7)
  N-formylmethanofuran + 5,6,7,8-tetrahydromethanopterin + H(+) = N(5)-formyl-5,6,7,8-tetrahydromethanopterin + methanofuran [RHEA:18061]
Step 3 of 3: methenyltetrahydromethanopterin cyclohydrolase (EC 3.5.4.27). Genes: mch (ASJ81_13940, A0A2A2HYL7)
  5,10-methenyl-5,6,7,8-tetrahydromethanopterin + H2O = N(5)-formyl-5,6,7,8-tetrahydromethanopterin + H(+) [RHEA:19053]

Sub-pathway: 5,10-methylene-5,6,7,8-tetrahydromethanopterin from 5,10-methenyl-5,6,7,8-tetrahydromethanopterin (coenzyme F420 route)
Step 1 of 1: methylenetetrahydromethanopterin dehydrogenase (EC 1.5.98.1). Genes: mtd (ASJ81_15975, A0A2A2HWT9)
  5,10-methylenetetrahydromethanopterin + oxidized coenzyme F420-(gamma-L-Glu)(n) + 2 H(+) = 5,10-methenyl-5,6,7,8-tetrahydromethanopterin + reduced coenzyme F420-(gamma-L-Glu)(n) [RHEA:16721]

Sub-pathway: methyl-coenzyme M from 5,10-methylene-5,6,7,8-tetrahydromethanopterin
Step 1 of 2: 5,10-methylenetetrahydromethanopterin reductase (EC 1.5.98.2). Genes: mer (ASJ81_06670, A0A2A2HT06)
  5-methyl-5,6,7,8-tetrahydromethanopterin + oxidized coenzyme F420-(gamma-L-Glu)(n) + H(+) = 5,10-methylenetetrahydromethanopterin + reduced coenzyme F420-(gamma-L-Glu)(n) [RHEA:21144]
Step 2 of 2: tetrahydromethanopterin S-methyltransferase (EC 7.2.1.4). Genes: mtrE (ASJ81_01815, A0A2A2HNV9), mtrC (ASJ81_01805, A0A2A2HNW2), mtrA (ASJ81_01795, A0A2A2HP13), mtrG (ASJ81_01785, A0A2A2HP88), mtrD (ASJ81_01810, A0A2A2HPA1), mtrB (ASJ81_01800, A0A2A2HPA2), mtrF (ASJ81_01790, A0A2A2HPF2), mtrH (ASJ81_01780, A0A2A2HPI3)
  5-methyl-5,6,7,8-tetrahydromethanopterin + coenzyme M + 2 Na(+)(in) = 5,6,7,8-tetrahydromethanopterin + methyl-coenzyme M + 2 Na(+)(out) [RHEA:53492]
